Protein export - Shewanella halotolerans
KEGG pathway shao03060
Organism: Shewanella halotolerans (Prokaryotes > Bacteria > other Gammaproteobacteria > Shewanella)
Derived from the reference map by orthology, which does not show that the pathway is active here.
Only part of this genome's gene assignments is listed here.
Class: Genetic Information Processing > Folding, sorting and degradation

## Genes
- ffs (K0H81_07200): signal recognition particle 4.5S RNA [K01983]
- secA (K0H81_17970): preprotein translocase subunit SecA [K03070; EC 7.4.2.8]
- secB (K0H81_19975): preprotein translocase subunit SecB [K03071]
- secD (K0H81_08010): preprotein translocase subunit SecD [K03072]
- secE (K0H81_00760): preprotein translocase subunit SecE [K03073]
- secF (K0H81_08015): preprotein translocase subunit SecF [K03074]
- secG (K0H81_05475): preprotein translocase subunit SecG [K03075]
- secY (K0H81_00925): preprotein translocase subunit SecY [K03076]
- lepB (K0H81_01885): signal peptidase I [K03100; EC 3.4.21.89]
- lepB (K0H81_14850): signal peptidase I [K03100; EC 3.4.21.89]
- lspA (K0H81_14615): signal peptidase II [K03101; EC 3.4.23.36]
- ffh (K0H81_14805): signal recognition particle protein [K03106; EC 3.6.5.4]
- ftsY (K0H81_18970): fused signal recognition particle receptor [K03110]
- tatA (K0H81_17575): sec-independent protein translocase protein TatA [K03116]
- tatB (K0H81_17580): sec-independent protein translocase protein TatB [K03117]
- tatC (K0H81_17585): sec-independent protein translocase protein TatC [K03118]
- yajC (K0H81_08005): preprotein translocase subunit YajC [K03210]
- yidC (K0H81_20190): YidC/Oxa1 family membrane protein insertase [K03217]
